2-deoxy-D-ribose 1-phosphate degradation in Thomasclavelia cocleata

Class: Carbohydrate degradation. Proteins placed by automatic annotation (unreviewed entries).

Sub-pathway: D-glyceraldehyde 3-phosphate and acetaldehyde from 2-deoxy-alpha-D-ribose 1-phosphate
Step 2 of 2: deoxyribose-phosphate aldolase (EC 4.1.2.4). Genes: deoC (SAMN04489758_1138, A0A1I0EPG5)
  2-deoxy-D-ribose 5-phosphate = D-glyceraldehyde 3-phosphate + acetaldehyde [RHEA:12821]
